# Arginine and proline metabolism - Mycoavidus cysteinexigens
KEGG pathway mcys00330
Organism: Mycoavidus cysteinexigens (Prokaryotes > Bacteria > Betaproteobacteria > Mycoavidus)
Projected from a reference pathway through KEGG orthologs, so not all of it need apply to this organism.
Class: Metabolism > Amino acid metabolism

Proline biosynthesis, glutamate => proline (module M00015, complete in this genome):
(1) L-Glutamate => L-Glutamyl 5-phosphate. ATP + L-Glutamate <=> ADP + L-Glutamyl 5-phosphate (R00239, EC 2.7.2.11). Catalysed by glutamate 5-kinase: MCB1EB_1916.
(2) L-Glutamyl 5-phosphate => L-Glutamate 5-semialdehyde. L-Glutamate 5-semialdehyde + Orthophosphate + NADP+ <=> L-Glutamyl 5-phosphate + NADPH + H+ (R03313, EC 1.2.1.41). Catalysed by glutamate-5-semialdehyde dehydrogenase: MCB1EB_2000.
(3) L-Glutamate 5-semialdehyde <=> (S)-1-Pyrroline-5-carboxylate. L-Glutamate 5-semialdehyde <=> (S)-1-Pyrroline-5-carboxylate + H2O (R03314). Non-enzymatic.
(4) (S)-1-Pyrroline-5-carboxylate <=> L-Proline. L-Proline + NADP+ <=> (S)-1-Pyrroline-5-carboxylate + NADPH + H+ (R01251, EC 1.5.1.2). Catalysed by pyrroline-5-carboxylate reductase: MCB1EB_0102.

Proline degradation, proline => glutamate (module M00970, complete in this genome):
(1) L-Proline => (S)-1-Pyrroline-5-carboxylate. L-Proline + Quinone <=> (S)-1-Pyrroline-5-carboxylate + Hydroquinone (R01253, EC 1.5.5.2). Catalysed by RHH-type transcriptional regulator, proline utilization regulon repressor / proline dehydrogenase / delta 1-pyrroline-5-carboxylate dehydrogenase: MCB1EB_0043.
(2) (S)-1-Pyrroline-5-carboxylate <=> L-Glutamate 5-semialdehyde. L-Glutamate 5-semialdehyde <=> (S)-1-Pyrroline-5-carboxylate + H2O (R03314). Non-enzymatic.
(3) L-Glutamate 5-semialdehyde => L-Glutamate. L-Glutamate 5-semialdehyde + NADP+ + H2O <=> L-Glutamate + NADPH + H+ (R13148, EC 1.2.1.88). Catalysed by RHH-type transcriptional regulator, proline utilization regulon repressor / proline dehydrogenase / delta 1-pyrroline-5-carboxylate dehydrogenase: MCB1EB_0043.

Further reactions:
L-Arginine => Agmatine. L-Arginine <=> Agmatine + CO2 (R00566, EC 4.1.1.19). Catalysed by arginine decarboxylase: MCB1EB_1130.
(S)-1-Pyrroline-5-carboxylate <=> L-Proline. L-Proline + NAD+ <=> (S)-1-Pyrroline-5-carboxylate + NADH + H+ (R01248, EC 1.5.1.2). Catalysed by pyrroline-5-carboxylate reductase: MCB1EB_0102.
L-Glutamate 5-semialdehyde => L-Glutamate. L-Glutamate 5-semialdehyde + NAD+ + H2O <=> L-Glutamate + NADH + H+ (R00245, EC 1.2.1.88). Catalysed by RHH-type transcriptional regulator, proline utilization regulon repressor / proline dehydrogenase / delta 1-pyrroline-5-carboxylate dehydrogenase: MCB1EB_0043.
(S)-1-Pyrroline-5-carboxylate => L-Glutamate. (S)-1-Pyrroline-5-carboxylate + NAD+ + 2 H2O <=> L-Glutamate + NADH + H+ (R00707, EC 1.2.1.88). Catalysed by RHH-type transcriptional regulator, proline utilization regulon repressor / proline dehydrogenase / delta 1-pyrroline-5-carboxylate dehydrogenase: MCB1EB_0043.
L-1-Pyrroline-3-hydroxy-5-carboxylate => Hydroxyproline. Hydroxyproline + NAD+ <=> L-1-Pyrroline-3-hydroxy-5-carboxylate + NADH + H+ (R03291, EC 1.5.1.2). Catalysed by pyrroline-5-carboxylate reductase: MCB1EB_0102.
L-1-Pyrroline-3-hydroxy-5-carboxylate => Hydroxyproline. Hydroxyproline + NADP+ <=> L-1-Pyrroline-3-hydroxy-5-carboxylate + NADPH + H+ (R03293, EC 1.5.1.2). Catalysed by pyrroline-5-carboxylate reductase: MCB1EB_0102.
L-4-Hydroxyglutamate semialdehyde => L-erythro-4-Hydroxyglutamate. L-erythro-4-Hydroxyglutamate + NADH + H+ <=> L-4-Hydroxyglutamate semialdehyde + NAD+ + H2O (R05051, EC 1.2.1.88). Catalysed by RHH-type transcriptional regulator, proline utilization regulon repressor / proline dehydrogenase / delta 1-pyrroline-5-carboxylate dehydrogenase: MCB1EB_0043.
L-erythro-4-Hydroxyglutamate => (4R)-4-Hydroxy-2-oxoglutarate. D-Aspartate + (4R)-4-Hydroxy-2-oxoglutarate <=> Oxaloacetate + L-erythro-4-Hydroxyglutamate (R05053, EC 2.6.1.21). Catalysed by D-alanine transaminase: MCB1EB_2294.
L-1-Pyrroline-3-hydroxy-5-carboxylate => L-erythro-4-Hydroxyglutamate. L-1-Pyrroline-3-hydroxy-5-carboxylate + NAD+ + 2 H2O <=> L-erythro-4-Hydroxyglutamate + NADH + H+ (R04444, EC 1.2.1.88). Catalysed by RHH-type transcriptional regulator, proline utilization regulon repressor / proline dehydrogenase / delta 1-pyrroline-5-carboxylate dehydrogenase: MCB1EB_0043.
L-1-Pyrroline-3-hydroxy-5-carboxylate => L-erythro-4-Hydroxyglutamate. L-1-Pyrroline-3-hydroxy-5-carboxylate + NADP+ + 2 H2O <=> L-erythro-4-Hydroxyglutamate + NADPH + H+ (R04445, EC 1.2.1.88). Catalysed by RHH-type transcriptional regulator, proline utilization regulon repressor / proline dehydrogenase / delta 1-pyrroline-5-carboxylate dehydrogenase: MCB1EB_0043.

Modules complete in this genome:
Proline biosynthesis, glutamate => proline (M00015)
Proline degradation, proline => glutamate (M00970)
